UDP-alpha-D-glucuronate biosynthesis in Gordonia polyisoprenivorans VH2

Class: Nucleotide-sugar biosynthesis. Proteins placed by automatic annotation (unreviewed entries).

Sub-pathway: UDP-alpha-D-glucuronate from UDP-alpha-D-glucose
Step 1 of 1: UDP-glucose 6-dehydrogenase (EC 1.1.1.22). Genes: ugd2 (GPOL_c46360, H6MYK4), ugd1 (GPOL_c11130, H6N1G4)
  UDP-alpha-D-glucose + 2 NAD(+) + H2O = UDP-alpha-D-glucuronate + 2 NADH + 3 H(+) [RHEA:23596]
